A KEGG organism pathway
Organism: Bernardetia litoralis (Prokaryotes > Bacteria > Bacteroidota > Bernardetia)
Projected from a reference pathway through KEGG orthologs, so not all of it need apply to this organism.

Reaction sequence 1:
(1) 5-Phospho-alpha-D-ribose 1-diphosphate <=> 1-(5-Phospho-D-ribosyl)-ATP. 1-(5-Phospho-D-ribosyl)-ATP + Diphosphate <=> ATP + 5-Phospho-alpha-D-ribose 1-diphosphate (R01071, EC 2.4.2.17). Catalysed by ATP phosphoribosyltransferase: Fleli_2774.
(2) 1-(5-Phospho-D-ribosyl)-ATP => Phosphoribosyl-AMP. 1-(5-Phospho-D-ribosyl)-ATP + H2O <=> Phosphoribosyl-AMP + Diphosphate (R04035, EC 3.6.1.31). Catalysed by phosphoribosyl-AMP cyclohydrolase / phosphoribosyl-ATP pyrophosphohydrolase: Fleli_3725.
(3) Phosphoribosyl-AMP => 5-(5-Phospho-D-ribosylaminoformimino)-1-(5-phosphoribosyl)-imidazole-4-carboxamide. Phosphoribosyl-AMP + H2O <=> 5-(5-Phospho-D-ribosylaminoformimino)-1-(5-phosphoribosyl)-imidazole-4-carboxamide (R04037, EC 3.5.4.19). Catalysed by phosphoribosyl-AMP cyclohydrolase / phosphoribosyl-ATP pyrophosphohydrolase: Fleli_3725.
(4) 5-(5-Phospho-D-ribosylaminoformimino)-1-(5-phosphoribosyl)-imidazole-4-carboxamide <=> N-(5'-Phospho-D-1'-ribulosylformimino)-5-amino-1-(5''-phospho-D-ribosyl)-4-imidazolecarboxamide (R04640, EC 5.3.1.16). Catalysed by phosphoribosylformimino-5-aminoimidazole carboxamide ribotide isomerase: Fleli_3508.
(5) N-(5'-Phospho-D-1'-ribulosylformimino)-5-amino-1-(5''-phospho-D-ribosyl)-4-imidazolecarboxamide => D-erythro-1-(Imidazol-4-yl)glycerol 3-phosphate. N-(5'-Phospho-D-1'-ribulosylformimino)-5-amino-1-(5''-phospho-D-ribosyl)-4-imidazolecarboxamide + L-Glutamine <=> D-erythro-1-(Imidazol-4-yl)glycerol 3-phosphate + 1-(5'-Phosphoribosyl)-5-amino-4-imidazolecarboxamide + L-Glutamate (R04558, EC 4.3.2.10). Catalysed by imidazole glycerol-phosphate synthase subunit HisF: Fleli_3507; imidazole glycerol-phosphate synthase subunit HisH: Fleli_3866.
(6) D-erythro-1-(Imidazol-4-yl)glycerol 3-phosphate => 3-(Imidazol-4-yl)-2-oxopropyl phosphate. D-erythro-1-(Imidazol-4-yl)glycerol 3-phosphate <=> 3-(Imidazol-4-yl)-2-oxopropyl phosphate + H2O (R03457, EC 4.2.1.19). Catalysed by imidazoleglycerol-phosphate dehydratase / histidinol-phosphatase: Fleli_3215.
(7) 3-(Imidazol-4-yl)-2-oxopropyl phosphate <=> L-Histidinol phosphate. L-Histidinol phosphate + 2-Oxoglutarate <=> 3-(Imidazol-4-yl)-2-oxopropyl phosphate + L-Glutamate (R03243, EC 2.6.1.9). Catalysed by histidinol-phosphate aminotransferase: Fleli_3882.
(8) L-Histidinol phosphate => L-Histidinol. L-Histidinol phosphate + H2O <=> L-Histidinol + Orthophosphate (R03013, EC 3.1.3.15). Catalysed by imidazoleglycerol-phosphate dehydratase / histidinol-phosphatase: Fleli_3215.
(9) L-Histidinol => L-Histidinal. L-Histidinol + NAD+ <=> L-Histidinal + NADH + H+ (R03012, EC 1.1.1.23). Catalysed by histidinol dehydrogenase: Fleli_3653.
(10) L-Histidinal => L-Histidine. L-Histidinal + H2O + NAD+ <=> L-Histidine + NADH + H+ (R01163, EC 1.1.1.23). Catalysed by histidinol dehydrogenase: Fleli_3653.

Reaction sequence 2 (genes listed for only part of it):
(1) L-Histidine => Urocanate. L-Histidine <=> Urocanate + Ammonia (R01168, EC 4.3.1.3). Catalysed by histidine ammonia-lyase: Fleli_0199.
(2) Urocanate => 4-Imidazolone-5-propanoate. 4-Imidazolone-5-propanoate <=> Urocanate + H2O (R02914, EC 4.2.1.49). Catalysed by urocanate hydratase: Fleli_1287.
(3) 4-Imidazolone-5-propanoate => N-Formimino-L-glutamate. 4-Imidazolone-5-propanoate + H2O <=> N-Formimino-L-glutamate (R02288, EC 3.5.2.7). Catalysed by imidazolonepropionase: Fleli_0206.
(4) N-Formimino-L-glutamate => N-Formyl-L-glutamate. Reaction R02286. No gene is listed for this step.
(5) N-Formyl-L-glutamate => L-Glutamate. Reaction R00525. No gene is listed for this step.
Alternative to steps 4-5: N-Formimino-L-glutamate <=> L-Glutamate. 5-Formiminotetrahydrofolate + L-Glutamate <=> Tetrahydrofolate + N-Formimino-L-glutamate (R02287, EC 2.1.2.5). Catalysed by glutamate formiminotransferase / formiminotetrahydrofolate cyclodeaminase: Fleli_2765.

Further reactions:
L-Histidine => Hercynine. L-Histidine + 3 S-Adenosyl-L-methionine + H+ <=> Hercynine + 3 S-Adenosyl-L-homocysteine (R01169, EC 2.1.1.44). Catalysed by L-histidine Nalpha-methyltransferase: Fleli_1380.
Imidazole-4-acetaldehyde => Imidazole-4-acetate. Imidazole-4-acetaldehyde + NAD+ + H2O <=> Imidazole-4-acetate + NADH + H+ (R04065, EC 1.2.1.3). Catalysed by aldehyde dehydrogenase (NAD+): Fleli_0897.

Other genes on the map:
Fleli_1005: arginase family hydrolase, arginase/agmainase/formiminoglutamate hydrolase

This pathway is Histidine metabolism - Bernardetia litoralis.
KEGG pathway fli00340
Class: Metabolism > Amino acid metabolism

Modules complete in this genome:
Histidine biosynthesis, PRPP => histidine (M00026)
Histidine degradation, histidine => N-formiminoglutamate => glutamate (M00045)
